Antarctomyces sp. UNIPAMPA016 v1.0 (Ant016_1)
=============================================

Carbohydrate-active enzymes of this genome, by CAZy family (JGI protein ids).
Taxonomy ID: 2040680
Lineage: cellular organisms; Eukaryota; Opisthokonta; Fungi; Dikarya; Ascomycota; saccharomyceta; Pezizomycotina; leotiomyceta; sordariomyceta; Leotiomycetes; Thelebolales; Thelebolaceae; Antarctomyces; unclassified Antarctomyces
PMID: 41921590
Glycoside Hydrolases (GH) in 93 proteins; GlycosylTransferases (GT) in 77 proteins; Polysaccharide Lyases (PL) in 2 proteins; Carbohydrate Esterases (CE) in 6 proteins; Auxiliary Activitys (AA) in 12 proteins; Carbohydrate-Binding Modules (CBM) in 20 proteins

GH1 (1): 560018
GH2 (3): 554211; 548016; 607683
GH3 (4): 608020; 486993; 640787; 636791
GH5 (5): 639106; 554181; 633918; 639527; 482191
GH7 (2): 659298; 469470
GH7+CBM1 (1): 427958
GH13 (3): 66675; 642980; 639619
GH13+GH133 (1): 551622
GH15 (1): 607229
GH15+CBM20 (2): 675588; 550229
GH16 (10): 563398; 622931; 552616; 654426; 550570; 651691; 561569; 603808; 654838; 473006
GH17 (5): 564176; 257758; 564041; 655889; 638826
GH18 (7): 605350; 430298; 624988; 641636; 297530; 535979; 604764
GH18+CBM18+CBM18 (1): 592314
GH20 (2): 658830; 654310
GH31 (5): 670138; 549042; 587715; 61342; 448595
GH32 (1): 653505
GH32+CBM38 (1): 473241
GH37 (1): 654104
GH38 (1): 550553
GH43 (1): 192503
GH47 (3): 480093; 307336; 619465
GH49 (2): 598818; 625079
GH55 (1): 611900
GH63 (1): 647913
GH65 (1): 562470
GH71 (2): 667835; 620465
GH72 (2): 465668; 621430
GH72+CBM43 (1): 638915
GH76 (5): 554591; 427474; 594992; 654721; 355311
GH78 (1): 617829
GH81 (1): 637807
GH125 (1): 595714
GH128 (3): 607905; 625352; 611552
GH132 (3): 312020; 61719; 624660
GH152 (1): 552730
GHnc (2): 367446; 617465
GT1 (5): 670957; 661802; 561843; 485246; 639029
GT2 (13): 613737; 2024; 642068; 657783; 558506; 640141; 548448; 357217; 629782; 587368; 625391; 559052; 561956
GT3 (1): 195273
GT4 (4): 380705; 652582; 564299; 610584
GT8 (2): 673645; 141390
GT15 (3): 625704; 603711; 632747
GT17 (1): 554323
GT20 (3): 652219; 327325; 639074
GT21 (1): 562871
GT22 (4): 641380; 320877; 52088; 605827
GT24 (1): 442062
GT32 (4): 95192; 606615; 200344; 231866
GT33 (1): 605092
GT34 (2): 463624; 367698
GT35 (1): 557590
GT39 (3): 620752; 336680; 548758
GT41 (1): 549793
GT48 (1): 638914
GT50 (1): 154036
GT57 (2): 593103; 633225
GT58 (1): 79657
GT59 (1): 558142
GT61 (2): 558199; 555768
GT62 (3): 626151; 319644; 393734
GT66 (1): 572008
GT69 (2): 116061; 452056
GT76 (1): 675444
GT90 (2): 650330; 488318
GTnc (10): 629667; 586590; 552131; 652081; 564286; 639854; 557714; 552256; 182674; 531322
PL1 (1): 619332
PL3 (1): 427875
CE4 (1): 627974
CE4+CBM18 (1): 627847
CE5 (3): 187414; 259184; 601424
CE9 (1): 659493
AA1 (2): 624385; 656473
AA2 (2): 579140; 319539
AA5 (1): 555599
AA6 (1): 323289
AA9 (1): 610626
AA9+CBM1 (1): 653093
AA9+CBM18+CBM18 (1): 76299
AA11 (3): 551635; 595008; 553771
CBM18+CBM18+GH18 (1): 604151
CBM18+GH16 (1): 533111
CBM18+GH18 (1): 252691
CBM21 (1): 654612
CBM48 (1): 562457
CBM48+GH13 (1): 650183
CBM50 (1): 657111
CBM50+CBM50 (2): 660066; 473027
CBM50+CBM50+CBM50 (1): 610129
CBMnc (1): 641010